A KEGG organism pathway
Organism: Thermobifida halotolerans (Prokaryotes > Bacteria > Actinomycetota > Thermobifida)
The steps and any description are KEGG's general ones. This genome's genes are matched to them by orthology.

Reaction sequence 1
1) Phosphatidylethanolamine => Phosphatidyl-N-methylethanolamine. S-Adenosyl-L-methionine + Phosphatidylethanolamine <=> S-Adenosyl-L-homocysteine + Phosphatidyl-N-methylethanolamine (R02056, EC 2.1.1.17). Catalysed by phosphatidylethanolamine/phosphatidyl-N-methylethanolamine N-methyltransferase: NI17_021120.
2) Phosphatidyl-N-methylethanolamine => Phosphatidyl-N-dimethylethanolamine. S-Adenosyl-L-methionine + Phosphatidyl-N-methylethanolamine <=> S-Adenosyl-L-homocysteine + Phosphatidyl-N-dimethylethanolamine (R03424, EC 2.1.1.71). Catalysed by phosphatidylethanolamine/phosphatidyl-N-methylethanolamine N-methyltransferase: NI17_021120.
3) Phosphatidyl-N-dimethylethanolamine => Phosphatidylcholine. S-Adenosyl-L-methionine + Phosphatidyl-N-dimethylethanolamine <=> S-Adenosyl-L-homocysteine + Phosphatidylcholine (R01320, EC 2.1.1.71). Catalysed by phosphatidylethanolamine/phosphatidyl-N-methylethanolamine N-methyltransferase: NI17_021120.

Reaction sequence 2
1) Phosphatidate => CDP-diacylglycerol. CTP + Phosphatidate <=> Diphosphate + CDP-diacylglycerol (R01799, EC 2.7.7.41). Catalysed by phosphatidate cytidylyltransferase: NI17_000350.
2) CDP-diacylglycerol => Phosphatidylserine. CDP-diacylglycerol + L-Serine <=> CMP + Phosphatidylserine (R01800, EC 2.7.8.8). Catalysed by CDP-diacylglycerol---serine O-phosphatidyltransferase: pssA (NI17_011585).
3) Phosphatidylserine => Phosphatidylethanolamine. Phosphatidylserine <=> Phosphatidylethanolamine + CO2 (R02055, EC 4.1.1.65). Catalysed by phosphatidylserine decarboxylase: NI17_011580.

Further reactions
  1,2-Diacyl-sn-glycerol => Phosphatidate. ATP + 1,2-Diacyl-sn-glycerol <=> ADP + Phosphatidate (R02240, EC 2.7.1.107). Catalysed by diacylglycerol kinase (ATP): NI17_010915.
  sn-Glycero-3-phosphocholine => sn-Glycerol 3-phosphate + Choline. sn-Glycero-3-phosphocholine + H2O <=> Choline + sn-Glycerol 3-phosphate (R01030, EC 3.1.4.46). Catalysed by glycerophosphoryl diester phosphodiesterase: NI17_021620, NI17_010860, NI17_015590.
  sn-Glycerol 3-phosphate <=> Glycerone phosphate. sn-Glycerol 3-phosphate + NAD+ <=> Glycerone phosphate + NADH + H+ (R00842, EC 1.1.1.94). Catalysed by glycerol-3-phosphate dehydrogenase (NAD(P)+): NI17_000090.
  1-Acyl-sn-glycerol 3-phosphate => Phosphatidate. Phosphatidate + CoA <=> 1-Acyl-sn-glycerol 3-phosphate + Acyl-CoA (R02241, EC 2.3.1.51). Catalysed by 1-acyl-sn-glycerol-3-phosphate acyltransferase: NI17_002565, NI17_004830.
  Glycerone phosphate => sn-Glycerol 1-phosphate. sn-Glycerol 1-phosphate + NAD+ <=> Glycerone phosphate + NADH + H+ (R05679, EC 1.1.1.261). Catalysed by glycerol-1-phosphate dehydrogenase [NAD(P)+]: NI17_015555.
  Glycerone phosphate => sn-Glycerol 1-phosphate. sn-Glycerol 1-phosphate + NADP+ <=> Glycerone phosphate + NADPH + H+ (R05680, EC 1.1.1.261). Catalysed by glycerol-1-phosphate dehydrogenase [NAD(P)+]: NI17_015555.
  sn-Glycerol 3-phosphate <=> Glycerone phosphate. sn-Glycerol 3-phosphate + NADP+ <=> Glycerone phosphate + NADPH + H+ (R00844, EC 1.1.1.94). Catalysed by glycerol-3-phosphate dehydrogenase (NAD(P)+): NI17_000090.
  sn-Glycerol 3-phosphate <=> Glycerone phosphate. sn-Glycerol 3-phosphate + FAD <=> Glycerone phosphate + FADH2 (R00848, EC 1.1.5.3). Catalysed by glycerol-3-phosphate dehydrogenase: NI17_015915.
  sn-Glycero-3-phosphoethanolamine => Ethanolamine + sn-Glycerol 3-phosphate. sn-Glycero-3-phosphoethanolamine + H2O <=> Ethanolamine + sn-Glycerol 3-phosphate (R01470, EC 3.1.4.46). Catalysed by glycerophosphoryl diester phosphodiesterase: NI17_021620, NI17_010860, NI17_015590.
  CDP-diacylglycerol => Phosphatidylglycerophosphate. CDP-diacylglycerol + sn-Glycerol 3-phosphate <=> CMP + Phosphatidylglycerophosphate (R01801, EC 2.7.8.5). Catalysed by CDP-diacylglycerol---glycerol-3-phosphate 3-phosphatidyltransferase: pgsA (NI17_001075).
  CDP-diacylglycerol + Phosphatidylglycerol => Cardiolipin. Phosphatidylglycerol + CDP-diacylglycerol <=> Cardiolipin + CMP (R02030, EC 2.7.8.41). Catalysed by cardiolipin synthase (CMP-forming): NI17_004675.
  Phosphatidylglycerol => Cardiolipin. 2 Phosphatidylglycerol <=> Cardiolipin + Glycerol (R07390, EC 2.7.8.-). Catalysed by cardiolipin synthase A/B: NI17_017620.

This pathway is Glycerophospholipid metabolism - Thermobifida halotolerans.
KEGG pathway thao00564
Class: Metabolism > Lipid metabolism

Modules complete in this genome
  Phosphatidylcholine (PC) biosynthesis, PE => PC (M00091)
  Phosphatidylethanolamine (PE) biosynthesis, PA => PS => PE (M00093)
